FMN biosynthesis in Jiangella anatolica

Class: Cofactor biosynthesis. Proteins placed by automatic annotation (unreviewed entries).

Sub-pathway: FMN from riboflavin (ATP route)
Step 1 of 1: riboflavin kinase (EC 2.7.1.26); FAD synthase (EC 2.7.7.2). Genes: C1I92_27085 (A0A2W2BIT4)
  riboflavin + ATP = FMN + ADP + H(+) [RHEA:14357]
  FMN + ATP + H(+) = FAD + diphosphate [RHEA:17237]
